Myo-inositol degradation into D-glucuronate in Fusarium floridanum

Class: Polyol metabolism. Proteins placed by automatic annotation (unreviewed entries).

Sub-pathway: D-glucuronate from myo-inositol
Step 1 of 1: inositol oxygenase (EC 1.13.99.1). Genes: CEP51_008491 (A0A428RKQ4)
  myo-inositol + O2 = D-glucuronate + H2O + H(+) [RHEA:23696]
